Organism: Brassica napus
Source: MapMan bin assignment (PLAZA 5.0)

Genes assigned to this bin (6):
A06p06440, A08p34350, A09p17580, C05p07840, C08p13180, C09p21880

MapMan bin: RNA processing > pre-mRNA splicing > spliceosome-associated non-snRNP MOS4-associated complex (MAC) > core components > component CDC5/MAC1
Identifier: 16.2.5.1.2
Parent bin: RNA processing > pre-mRNA splicing > spliceosome-associated non-snRNP MOS4-associated complex (MAC) > core components
